One subsystem of Gut microbiome atlas model msp_1128, a genome-scale metabolic model of unclassified Agathobaculum (metagenomic species pangenome msp_1128): 8 reactions.
The model file names no subsystems; reactions are grouped by the subsystem or pathway that their identifiers have in BiGG, VMH, KEGG or MetaCyc, so a group may be only a fragment of its pathway.

1. ATP:D-ribose 5-phosphotransferase, EC 2.7.1.15
   ATP + D-Ribose => ADP + ribose-5-phosphate  (cytosol)

2. ATP:D-ribose-5-phosphate pyrophosphotransferase, EC 2.7.6.1
   ATP + ribose-5-phosphate => AMP + PRPP  (cytosol)

3. D-Ribose-5-phosphate ketol-isomerase, EC 5.3.1.6
   ribose-5-phosphate <=> D-Ribulose5-phosphate  (cytosol)

4. D-Ribulose-5-phosphate 3-epimerase, EC 5.1.3.1
   D-Ribulose5-phosphate <=> D-Xylulose5-phosphate  (cytosol)

5. D-arabino-3-Hexulose 6-phosphate formaldehyde-lyase, EC 4.1.2.-
   Formaldehyde + D-Ribulose5-phosphate => D-arabino-6-Phospho-hex-3-ulose  (cytosol)

6. D-Ribose 1,5-phosphomutase, EC 5.4.2.2, 5.4.2.7
   Ribose 1-phosphate <=> ribose-5-phosphate  (cytosol)

7. ATP:2-dehydro-3-deoxy-D-gluconate 6-phosphotransferase, EC 2.7.1.45
   ATP + 2-keto-3-deoxygluconate => ADP + 2-Keto-3-deoxy-6-phosphogluconate  (cytosol)

8. Deoxyribokinase, EC 2.7.1.15
   ADP + deoxyribose-5-phosphate <=> ATP + Thyminose  (cytosol)

Subsystem: Pentose phosphate pathway